Pentose and glucuronate interconversion in Cupriavidus basilensis

Class: Carbohydrate metabolism. Proteins placed by automatic annotation (unreviewed entries).

Member: mannonate dehydratase (EC 4.2.1.8). Genes: RR42_s2976 (A0A0C4YFH8)
  D-mannonate = 2-dehydro-3-deoxy-D-gluconate + H2O [RHEA:20097]
